Organism: Homo sapiens

Components:
- DPY19L3 (Protein C-mannosyl-transferase DPY19L3, UniProt Q6ZPD9)
- RSPO3 (R-spondin-3, UniProt Q9BXY4)

hu.MAP: huMAP3_08128.1
Evidence: machine learning method evidence used in automatic assertion (ECO:0008004)

Complex: Predicted complex DPY19L3-RSPO3
Complex Portal accession: CPX-11725